IMP biosynthesis via de novo pathway in Cronobacter turicensis z3032

Class: Purine metabolism. Proteins placed by automatic annotation (unreviewed entries).

Sub-pathway: IMP from 5-formamido-1-(5-phospho-D-ribosyl)imidazole-4-carboxamide
Step 1 of 1: IMP cyclohydrolase (EC 3.5.4.10); phosphoribosylaminoimidazolecarboxamide formyltransferase (EC 2.1.2.3). Genes: purH (Ctu_03140, C9XTE9)
  IMP + H2O = 5-formamido-1-(5-phospho-D-ribosyl)imidazole-4-carboxamide [RHEA:18445]
  (6R)-10-formyltetrahydrofolate + 5-amino-1-(5-phospho-beta-D-ribosyl)imidazole-4-carboxamide = 5-formamido-1-(5-phospho-D-ribosyl)imidazole-4-carboxamide + (6S)-5,6,7,8-tetrahydrofolate [RHEA:22192]

Sub-pathway: N(1)-(5-phospho-D-ribosyl)glycinamide from 5-phospho-alpha-D-ribose 1-diphosphate
Step 1 of 2: amidophosphoribosyltransferase (EC 2.4.2.14). Genes: purF (Ctu_29400, C9XWU3)
  5-phospho-beta-D-ribosylamine + L-glutamate + diphosphate = 5-phospho-alpha-D-ribose 1-diphosphate + L-glutamine + H2O [RHEA:14905]
Step 2 of 2: phosphoribosylamine--glycine ligase (EC 6.3.4.13). Genes: purD (Ctu_03130, C9XTE8)
  5-phospho-beta-D-ribosylamine + glycine + ATP = N(1)-(5-phospho-beta-D-ribosyl)glycinamide + ADP + phosphate + H(+) [RHEA:17453]

Sub-pathway: N(2)-formyl-N(1)-(5-phospho-D-ribosyl)glycinamide from N(1)-(5-phospho-D-ribosyl)glycinamide (10-formyl THF route)
Step 1 of 1: phosphoribosylglycinamide formyltransferase 1 (EC 2.1.2.2). Genes: purN (Ctu_30830, C9XXM1)
  N(1)-(5-phospho-beta-D-ribosyl)glycinamide + (6R)-10-formyltetrahydrofolate = N(2)-formyl-N(1)-(5-phospho-beta-D-ribosyl)glycinamide + (6S)-5,6,7,8-tetrahydrofolate + H(+) [RHEA:15053]

Sub-pathway: N(2)-formyl-N(1)-(5-phospho-D-ribosyl)glycinamide from N(1)-(5-phospho-D-ribosyl)glycinamide (formate route)
Step 1 of 1: phosphoribosylglycinamide formyltransferase 2 (EC 6.3.1.21). Genes: purT (Ctu_25310, C9XUJ5)
  N(1)-(5-phospho-beta-D-ribosyl)glycinamide + formate + ATP = N(2)-formyl-N(1)-(5-phospho-beta-D-ribosyl)glycinamide + ADP + phosphate + H(+) [RHEA:24829]

Sub-pathway: 5-amino-1-(5-phospho-D-ribosyl)imidazole from N(2)-formyl-N(1)-(5-phospho-D-ribosyl)glycinamide
Step 1 of 2: phosphoribosylformylglycinamidine synthase (EC 6.3.5.3). Genes: purL (Ctu_31470, C9XY65)
  N(2)-formyl-N(1)-(5-phospho-beta-D-ribosyl)glycinamide + L-glutamine + ATP + H2O = 2-formamido-N(1)-(5-O-phospho-beta-D-ribosyl)acetamidine + L-glutamate + ADP + phosphate + H(+) [RHEA:17129]
Step 2 of 2: phosphoribosylformylglycinamidine cyclo-ligase (EC 6.3.3.1). Genes: purM (Ctu_30820, C9XXM0)
  2-formamido-N(1)-(5-O-phospho-beta-D-ribosyl)acetamidine + ATP = 5-amino-1-(5-phospho-beta-D-ribosyl)imidazole + ADP + phosphate + H(+) [RHEA:23032]

Sub-pathway: 5-amino-1-(5-phospho-D-ribosyl)imidazole-4-carboxylate from 5-amino-1-(5-phospho-D-ribosyl)imidazole (N5-CAIR route)
Step 1 of 2: 5-(carboxyamino)imidazole ribonucleotide synthase (EC 6.3.4.18). Genes: purK (Ctu_11070, C9XXX3)
  5-amino-1-(5-phospho-beta-D-ribosyl)imidazole + hydrogencarbonate + ATP = 5-carboxyamino-1-(5-phospho-D-ribosyl)imidazole + ADP + phosphate + 2 H(+) [RHEA:19317]
Step 2 of 2: 5-(carboxyamino)imidazole ribonucleotide mutase (EC 5.4.99.18). Genes: purE (Ctu_11080, C9XXX4)
  5-carboxyamino-1-(5-phospho-D-ribosyl)imidazole + H(+) = 5-amino-1-(5-phospho-D-ribosyl)imidazole-4-carboxylate [RHEA:13193]

Sub-pathway: 5-amino-1-(5-phospho-D-ribosyl)imidazole-4-carboxamide from 5-amino-1-(5-phospho-D-ribosyl)imidazole-4-carboxylate
Step 1 of 2: phosphoribosylaminoimidazolesuccinocarboxamide synthase (EC 6.3.2.6). Genes: purC (Ctu_30710, C9XXK9)
  5-amino-1-(5-phospho-D-ribosyl)imidazole-4-carboxylate + L-aspartate + ATP = (2S)-2-[5-amino-1-(5-phospho-beta-D-ribosyl)imidazole-4-carboxamido]succinate + ADP + phosphate + 2 H(+) [RHEA:22628]
Step 2 of 2: adenylosuccinate lyase (EC 4.3.2.2). Genes: purB (Ctu_17080, C9Y1L8)
  (2S)-2-[5-amino-1-(5-phospho-beta-D-ribosyl)imidazole-4-carboxamido]succinate = 5-amino-1-(5-phospho-beta-D-ribosyl)imidazole-4-carboxamide + fumarate [RHEA:23920]
  N(6)-(1,2-dicarboxyethyl)-AMP = fumarate + AMP [RHEA:16853]

Sub-pathway: formate from 10-formyl-5,6,7,8-tetrahydrofolate
Step 1 of 1: formyltetrahydrofolate deformylase (EC 3.5.1.10). Genes: purU (Ctu_23920, C9XTS7)
  (6R)-10-formyltetrahydrofolate + H2O = (6S)-5,6,7,8-tetrahydrofolate + formate + H(+) [RHEA:19833]
